Pathway: Amino sugar and nucleotide sugar metabolism - Mesoflavibacter sp. HG96
KEGG pathway mesq00520
Organism: Mesoflavibacter sp. HG96 (Prokaryotes > Bacteria > Bacteroidota > Mesoflavibacter)
Genes are placed on KEGG's reference pathway by orthology. The organism may not use every step.
Class: Metabolism > Glycan biosynthesis and metabolism

## GDP-Man biosynthesis, Fru-6P => GDP-Man (module M01000, complete in this genome)
1) D-Fructose 6-phosphate <=> D-Mannose 6-phosphate. D-Mannose 6-phosphate <=> D-Fructose 6-phosphate (R00772, EC 5.3.1.8). Catalysed by mannose-6-phosphate isomerase: C7H62_1595.
2) D-Mannose 6-phosphate <=> D-Mannose 1-phosphate (R01818, EC 5.4.2.8). Catalysed by phosphomannomutase: C7H62_2111.
3) D-Mannose 1-phosphate <=> GDP-mannose. GTP + D-Mannose 1-phosphate <=> Diphosphate + GDP-mannose (R00885, EC 2.7.7.13). Catalysed by mannose-1-phosphate guanylyltransferase: C7H62_0362.

## UDP-MurNAc biosynthesis, Fru-6P => UDP-MurNAc (module M00995, partly present)
1) D-Fructose 6-phosphate => D-Glucosamine 6-phosphate. L-Glutamine + D-Fructose 6-phosphate <=> L-Glutamate + D-Glucosamine 6-phosphate (R00768, EC 2.6.1.16). Catalysed by glutamine---fructose-6-phosphate transaminase (isomerizing): C7H62_1275.
2) D-Glucosamine 6-phosphate <=> alpha-D-Glucosamine 1-phosphate. Reaction R02060. No gene is listed for this step.
3) alpha-D-Glucosamine 1-phosphate => N-Acetyl-alpha-D-glucosamine 1-phosphate. Reaction R05332. No gene is listed for this step.
4) N-Acetyl-alpha-D-glucosamine 1-phosphate => UDP-N-acetyl-alpha-D-glucosamine. Reaction R00416. No gene is listed for this step.
5) UDP-N-acetyl-alpha-D-glucosamine => UDP-N-acetyl-3-(1-carboxyvinyl)-D-glucosamine. Phosphoenolpyruvate + UDP-N-acetyl-alpha-D-glucosamine <=> UDP-N-acetyl-3-(1-carboxyvinyl)-D-glucosamine + Orthophosphate (R00660, EC 2.5.1.7). Catalysed by UDP-N-acetylglucosamine 1-carboxyvinyltransferase: C7H62_0035.
6) UDP-N-acetyl-3-(1-carboxyvinyl)-D-glucosamine => UDP-N-acetylmuramate. UDP-N-acetylmuramate + NAD+ <=> UDP-N-acetyl-3-(1-carboxyvinyl)-D-glucosamine + NADH + H+ (R03191, EC 1.3.1.98). Catalysed by UDP-N-acetylmuramate dehydrogenase: C7H62_1625. Alternatively: UDP-N-acetylmuramate + NADP+ <=> UDP-N-acetyl-3-(1-carboxyvinyl)-D-glucosamine + NADPH + H+ (R03192, EC 1.3.1.98). Catalysed by UDP-N-acetylmuramate dehydrogenase: C7H62_1625.

## Further reactions
1,6-Anhydro-N-acetyl-beta-muramate => N-Acetylmuramic acid 6-phosphate. ATP + 1,6-Anhydro-N-acetyl-beta-muramate + H2O <=> ADP + N-Acetylmuramic acid 6-phosphate (R12755, EC 2.7.1.170). Catalysed by anhydro-N-acetylmuramic acid kinase: C7H62_0394.
alpha-D-Glucose 6-phosphate <=> D-Glucose 1-phosphate. D-Glucose 1-phosphate <=> alpha-D-Glucose 6-phosphate (R00959, EC 5.4.2.2). Catalysed by phosphoglucomutase: C7H62_0113.
UDP-glucose => UDP-glucuronate. UDP-glucose + H2O + 2 NAD+ <=> UDP-glucuronate + 2 NADH + 2 H+ (R00286, EC 1.1.1.22). Catalysed by UDPglucose 6-dehydrogenase: C7H62_1049.
UDP-glucose <=> UDP-alpha-D-galactose (R00291, EC 5.1.3.2). Catalysed by UDP-glucose 4-epimerase: C7H62_1499.
UDP-N-acetyl-alpha-D-glucosamine <=> UDP-N-acetyl-D-galactosamine (R00418, EC 5.1.3.7). Catalysed by UDP-N-acetylglucosamine/UDP-N-acetyl-alpha-D-glucosaminouronate 4-epimerase: C7H62_1074.
Chitobiose => N-Acetyl-D-glucosamine. Chitobiose + H2O <=> 2 N-Acetyl-D-glucosamine (R00022, EC 3.2.1.52). Catalysed by beta-N-acetylhexosaminidase: C7H62_2409.
N-Acetylmuramic acid 6-phosphate <=> N-Acetyl-D-glucosamine 6-phosphate. (R)-Lactate + N-Acetyl-D-glucosamine 6-phosphate <=> N-Acetylmuramic acid 6-phosphate + H2O (R08555, EC 4.2.1.126). Catalysed by N-acetylmuramic acid 6-phosphate etherase: C7H62_2034.
alpha-D-Glucose 6-phosphate <=> beta-D-Fructose 6-phosphate (R02740, EC 5.3.1.9). Catalysed by glucose-6-phosphate isomerase: C7H62_1301.
alpha-D-Glucose 6-phosphate <=> D-Fructose 6-phosphate (R13199, EC 5.3.1.9). Catalysed by glucose-6-phosphate isomerase: C7H62_1301.
D-Glucose 1-phosphate <=> ADP-glucose. ATP + D-Glucose 1-phosphate <=> Diphosphate + ADP-glucose (R00948, EC 2.7.7.27). Catalysed by glucose-1-phosphate adenylyltransferase: C7H62_2291.
D-Glucose 1-phosphate => dTDP-glucose. dTTP + D-Glucose 1-phosphate <=> Diphosphate + dTDP-glucose (R02328, EC 2.7.7.24). Catalysed by glucose-1-phosphate thymidylyltransferase: C7H62_1018, C7H62_1078.
D-Fructose => D-Fructose 6-phosphate. ATP + D-Fructose <=> ADP + D-Fructose 6-phosphate (R00760, EC 2.7.1.4). Catalysed by fructokinase: C7H62_0947.

## Compounds on the reference map, across all species
UDP-glucose; D-Glucose; UDP-N-acetyl-alpha-D-glucosamine; UDP-alpha-D-galactose; D-Fructose 6-phosphate; D-Fructose; GDP-mannose; D-Glucose 1-phosphate; N-Acetyl-D-glucosamine; D-Mannose; UDP-glucuronate; D-Xylose; UDP-D-xylose; D-Glucuronate; UDP-N-acetyl-D-galactosamine; D-Arabinose; L-Arabinose; alpha-D-Glucose; D-Mannose 6-phosphate; GDP-L-fucose; D-Glucosamine; D-Galacturonate; D-Glucosamine 6-phosphate; N-Acetyl-D-glucosamine 6-phosphate; GDP-glucose; alpha-D-Galactose 1-phosphate; Chitin; ADP-glucose; CDP-glucose; UDP-D-galacturonate; D-Mannose 1-phosphate; N-Acetyl-D-mannosamine; alpha-D-Glucose 6-phosphate; Pectin; Chitosan; dTDP-glucose; UDP-L-arabinose; GDP-D-mannuronate; alpha-D-Galactose; L-Fucose; UDP-N-acetylmuramate; N-Acetyl-D-galactosamine; UDP-N-acetyl-D-mannosamine; UDP-apiose; Chitobiose; D-Galactosamine; GDP-L-galactose; 1,4-beta-D-Xylan; Arabinan; N-Acetylmuramate; L-Fucose 1-phosphate; UDP-alpha-D-galactofuranose; alpha-D-Xylose 1-phosphate; beta-L-Arabinose 1-phosphate; 1-Phospho-alpha-D-galacturonate; N-Acetyl-D-mannosamine 6-phosphate; N-Acetyl-alpha-D-glucosamine 1-phosphate; UDP-N-acetyl-3-(1-carboxyvinyl)-D-glucosamine; D-Glucuronate 1-phosphate; D-Glucosaminide; alpha-D-Glucosamine 1-phosphate; N-Acetyl-D-galactosamine 6-phosphate; D-Galactosamine 6-phosphate; UDP-6-sulfoquinovose; GDP-L-gulose; alpha-D-Arabinopyranose 1-phosphate; N-Acetylmuramic acid 6-phosphate; GDP-D-arabinopyranose; N-Acetyl-alpha-D-galactosamine 1-phosphate; UDP-L-arabinofuranose; 1,6-Anhydro-N-acetyl-beta-muramate; N-Acetylmuramic acid alpha-1-phosphate; alpha-D-Galactosamine 1-phosphate

## Modules complete in this genome
GDP-Man biosynthesis, Fru-6P => GDP-Man (M01000)

## Related pathways
Glycolysis / Gluconeogenesis; Pentose and glucuronate interconversions; Fructose and mannose metabolism; Galactose metabolism; Ascorbate and aldarate metabolism; Starch and sucrose metabolism; Streptomycin biosynthesis; Polyketide sugar unit biosynthesis; Acarbose and validamycin biosynthesis; Lipopolysaccharide biosynthesis; Biosynthesis of various nucleotide sugars; Peptidoglycan biosynthesis
